A KEGG organism pathway
Organism: Pendulispora rubella (Prokaryotes > Bacteria > Myxococcota > Pendulispora)
Projected from a reference pathway through KEGG orthologs, so not all of it need apply to this organism.

[Reactions]
- (S)-4-Hydroxymandelate => 4-Hydroxyphenylglyoxylate. (S)-4-Hydroxymandelate + Oxygen <=> 4-Hydroxyphenylglyoxylate + Hydrogen peroxide (R06633, EC 1.1.3.46). Catalysed by 4-hydroxymandelate oxidase: LVJ94_37955.

[Other genes on the map]
- LVJ94_05760: tryptophan 7-halogenase [K16431; EC 1.14.19.-]
- LVJ94_49615: tryptophan 7-halogenase [K16431; EC 1.14.19.-]
- LVJ94_27405: glycosyltransferase [K16444; EC 2.4.1.310]

The pathway described above: Biosynthesis of vancomycin group antibiotics - Pendulispora rubella
KEGG pathway prue01055
Class: Metabolism > Metabolism of terpenoids and polyketides
